Organism: Zea mays
Source: MapMan bin assignment (MapMan store resource 537)

6-4-type photolyase (1):
Zm00001d015724

Class II photolyase (1):
LOC100191679

MapMan bin: DNA damage response > photoreactivation
Identifier: 14.9
Parent bin: DNA damage response
Child terms with annotated genes: DNA damage response > photoreactivation > 6-4-type photolyase (UVR3) (1); DNA damage response > photoreactivation > class II photolyase (PHR1) (1)
